Organism: Bos taurus

Inferred computationally, by protein orthology, from the curated human pathway; names of forms and residue numbers follow that pathway's proteins.

Steps:

(1) Conjugation of SUMO1 to UBA2:SAE1
Equation: ATP + UBA2:SAE1 + Homologues of SUMO1 → PPi + AMP + SUMO1:UBA2:SAE1
Compartment: nucleoplasm
Catalyst: UBA2:SAE1, SUMO activating enzyme activity (active unit: UBA2)
Where:
  UBA2:SAE1 = complex of UBA2, SAE1
  Homologues of SUMO1 = any of A0A3Q1M137, A0A3Q1M4Y4
  SUMO1:UBA2:SAE1 = complex of SAE1, SUMO1:UBA2
  SUMO1:UBA2 = complex of Homologues of UBA2-G97-SUMO1, SUMO1-C173-UBA2
  Homologues of UBA2-G97-SUMO1 = any of UBA2-G97-SUMO1 homologue A0A3Q1M137, UBA2-G97-SUMO1 homologue A0A3Q1M4Y4
  UBA2-G97-SUMO1 homologue A0A3Q1M137: with S-(glycyl)-L-cysteine (Cys-Gly) at 97
  UBA2-G97-SUMO1 homologue A0A3Q1M4Y4: with S-(glycyl)-L-cysteine (Cys-Gly) at 97
  SUMO1-C173-UBA2: with S-(glycyl)-L-cysteine (Cys-Gly) at 173
Evidence (PubMed): 10187858, 9920803, 20164921, 19107418, 20501649
Follows, from another pathway: SENP1,2,5 proteolytically process SUMO1
Leads on, in another pathway, to: Transfer of SUMO1 from E1 to UBE2I (UBC9)

Participating genes (4): A0A3Q1M137, A0A3Q1M4Y4, SAE1, UBA2

Pathway: SUMO is conjugated to E1 (UBA2:SAE1)
Reactome R-BTA-3065676

Part of: Processing and activation of SUMO

Evidence (PubMed): 20164921, 20674646, 19923268, 21102611